One subsystem of AGORA2 Prevotella copri CB7 DSM 18205, a genome-scale metabolic model of Prevotella copri CB7 DSM 18205, version 2.01: 482 reactions (part 2 of 3).
Reactions are grouped by the subsystem they have in other AGORA2 strains.

reaction | equation | compartment | EC | gene rule | PMID
Cu2+ diffusion extracellular to periplasm | Cu2+ [extracellular] <-> Cu2+ [periplasm] | several | - | - | -
Copper transport via ABC system, periplasmatic | ATP [cytoplasm] + Cu2+ [periplasm] + H2O [cytoplasm] -> ADP [cytoplasm] + Cu2+ [cytoplasm] + H+ [cytoplasm] + phosphate [cytoplasm] | several | - | - | -
Copper export via ATPase, periplasmatic | ATP [cytoplasm] + Cu2+ [cytoplasm] + H2O [cytoplasm] -> ADP [cytoplasm] + Cu2+ [periplasm] + H+ [cytoplasm] + phosphate [cytoplasm] | several | - | - | -
cerivastatin-M1-glucuronide diffusion extracellular to periplasm | cerivastatin-M1-glucuronide [extracellular] <-> cerivastatin-M1-glucuronide [periplasm] | several | - | - | -
cerivastatin-M23-glucuronide diffusion extracellular to periplasm | cerivastatin-M23-glucuronide [extracellular] <-> cerivastatin-M23-glucuronide [periplasm] | several | - | - | -
Cytidine diffusion extracellular to periplasm | Cytidine [extracellular] <-> Cytidine [periplasm] | several | - | - | -
Cytidine Transport in via Proton Symport, Reversible, periplasmatic | Cytidine [periplasm] + H+ [periplasm] <-> Cytidine [cytoplasm] + H+ [cytoplasm] | several | - | - | -
Clonazepam diffusion extracellular to periplasm | Clonazepam [extracellular] <-> Clonazepam [periplasm] | several | - | - | -
Clonazepam transport, reversible, hypothetical reaction, periplasmatic | Clonazepam [periplasm] <-> Clonazepam [cytoplasm] | several | - | - | -
Deaminated Amiodarone Glucuronide (M14) diffusion extracellular to periplasm | Deaminated Amiodarone Glucuronide (M14) [extracellular] <-> Deaminated Amiodarone Glucuronide (M14) [periplasm] | several | - | - | -
Deaminated Amiodarone (M5) diffusion extracellular to periplasm | Deaminated Amiodarone (M5) [extracellular] <-> Deaminated Amiodarone (M5) [periplasm] | several | - | - | -
2-deoxyadenosine diffusion extracellular to periplasm | 2-deoxyadenosine [extracellular] <-> 2-deoxyadenosine [periplasm] | several | - | - | -
deoxyadenosine transport in via proton symport reversible, periplasmatic | 2-deoxyadenosine [periplasm] + H+ [periplasm] <-> 2-deoxyadenosine [cytoplasm] + H+ [cytoplasm] | several | - | - | -
Diclofenac Acyl Glucuronide diffusion extracellular to periplasm | Diclofenac Acyl Glucuronide [extracellular] <-> Diclofenac Acyl Glucuronide [periplasm] | several | - | - | -
Diclofenac diffusion extracellular to periplasm | Diclofenac [extracellular] <-> Diclofenac [periplasm] | several | - | - | -
Deoxycytidine diffusion extracellular to periplasm | Deoxycytidine [extracellular] <-> Deoxycytidine [periplasm] | several | - | - | -
deoxycytidine transport in via proton symport reversible, periplasmatic | Deoxycytidine [periplasm] + H+ [periplasm] <-> Deoxycytidine [cytoplasm] + H+ [cytoplasm] | several | - | - | -
Di-N-Desethylamiodarone Glucuronide Conjugate (DDEA_Glc)  diffusion extracellular to periplasm | Di-N-Desethylamiodarone Glucuronide Conjugate (DDEA_Glc) [extracellular] <-> Di-N-Desethylamiodarone Glucuronide Conjugate (DDEA_Glc) [periplasm] | several | - | - | -
Di-N-Desethylamiodarone (DDEA)  diffusion extracellular to periplasm | Di-N-Desethylamiodarone (DDEA) [extracellular] <-> Di-N-Desethylamiodarone (DDEA) [periplasm] | several | - | - | -
Desmethylastemozole Glucuronide diffusion extracellular to periplasm | Desmethylastemozole Glucuronide [extracellular] <-> Desmethylastemozole Glucuronide [periplasm] | several | - | - | -
Desmethylastemizole diffusion extracellular to periplasm | Desmethylastemizole [extracellular] <-> Desmethylastemizole [periplasm] | several | - | - | -
Gemcitabine diffusion extracellular to periplasm | Gemcitabine [extracellular] <-> Gemcitabine [periplasm] | several | - | - | -
Gemcitabine (2,2-difluorodeoxycytidine) Purine nucleoside ABC transporter, periplasmatic | ATP [cytoplasm] + Gemcitabine [periplasm] + H2O [cytoplasm] -> ADP [cytoplasm] + Gemcitabine [cytoplasm] + H+ [cytoplasm] + phosphate [cytoplasm] | several | - | - | -
2,2-Difluorodeoxyuridine export, periplasmatic | 2,2-Difluorodeoxyuridine [cytoplasm] -> 2,2-Difluorodeoxyuridine [periplasm] | several | - | - | -
2,2-Difluorodeoxyuridine diffusion extracellular to periplasm | 2,2-Difluorodeoxyuridine [extracellular] <-> 2,2-Difluorodeoxyuridine [periplasm] | several | - | - | -
Deoxyguanosine diffusion extracellular to periplasm | Deoxyguanosine [extracellular] <-> Deoxyguanosine [periplasm] | several | - | - | -
deoxyguanosine transport in via proton symport, periplasmatic | Deoxyguanosine [periplasm] + H+ [periplasm] -> Deoxyguanosine [cytoplasm] + H+ [cytoplasm] | several | - | - | -
Digoxin 16-Glucuronide diffusion extracellular to periplasm | Digoxin 16-Glucuronide [extracellular] <-> Digoxin 16-Glucuronide [periplasm] | several | - | - | -
Digoxin diffusion extracellular to periplasm | Digoxin [extracellular] <-> Digoxin [periplasm] | several | - | - | -
Deoxyinosine diffusion extracellular to periplasm | Deoxyinosine [extracellular] <-> Deoxyinosine [periplasm] | several | - | - | -
deoxyinosine transport in via proton symport, periplasmatic | Deoxyinosine [periplasm] + H+ [periplasm] -> Deoxyinosine [cytoplasm] + H+ [cytoplasm] | several | - | - | -
Deleobuvir Glucuronide diffusion extracellular to periplasm | Deleobuvir Glucuronide [extracellular] <-> Deleobuvir Glucuronide [periplasm] | several | - | - | -
Deleobuvir diffusion extracellular to periplasm | Deleobuvir [extracellular] <-> Deleobuvir [periplasm] | several | - | - | -
5-O-Desmethyl Donepezil diffusion extracellular to periplasm | 5-O-Desmethyl Donepezil [extracellular] <-> 5-O-Desmethyl Donepezil [periplasm] | several | - | - | -
6-O-Desmethyldonepezil diffusion extracellular to periplasm | 6-O-Desmethyldonepezil [extracellular] <-> 6-O-Desmethyldonepezil [periplasm] | several | - | - | -
Donepezil Metabolite M11 diffusion extracellular to periplasm | Donepezil Metabolite M11 [extracellular] <-> Donepezil Metabolite M11 [periplasm] | several | - | - | -
Donepezil Metabolite M12 diffusion extracellular to periplasm | Donepezil Metabolite M12 [extracellular] <-> Donepezil Metabolite M12 [periplasm] | several | - | - | -
Donepezil Metabolite M13 diffusion extracellular to periplasm | Donepezil Metabolite M13 [extracellular] <-> Donepezil Metabolite M13 [periplasm] | several | - | - | -
Donepezil Metabolite M14 diffusion extracellular to periplasm | Donepezil Metabolite M14 [extracellular] <-> Donepezil Metabolite M14 [periplasm] | several | - | - | -
Donepezil Metabolite M9 diffusion extracellular to periplasm | Donepezil Metabolite M9 [extracellular] <-> Donepezil Metabolite M9 [periplasm] | several | - | - | -
Etravarine Dihydroxylated Glucuronide diffusion extracellular to periplasm | Etravarine Dihydroxylated Glucuronide [extracellular] <-> Etravarine Dihydroxylated Glucuronide [periplasm] | several | - | - | -
Etravarine Dihydroxylated (M4, M5, M6) diffusion extracellular to periplasm | Etravarine Dihydroxylated (M4, M5, M6) [extracellular] <-> Etravarine Dihydroxylated (M4, M5, M6) [periplasm] | several | - | - | -
Dihydroxyvoriconazole Glucuronide diffusion extracellular to periplasm | Dihydroxyvoriconazole Glucuronide [extracellular] <-> Dihydroxyvoriconazole Glucuronide [periplasm] | several | - | - | -
Dihydroxyvoriconazole diffusion extracellular to periplasm | Dihydroxyvoriconazole [extracellular] <-> Dihydroxyvoriconazole [periplasm] | several | - | - | -
Deoxyuridine diffusion extracellular to periplasm | Deoxyuridine [extracellular] <-> Deoxyuridine [periplasm] | several | - | - | -
deoxyuridine transport in via proton symport, periplasmatic | Deoxyuridine [periplasm] + H+ [periplasm] -> Deoxyuridine [cytoplasm] + H+ [cytoplasm] | several | - | - | -
Dextrorphan O-Glucuronide diffusion extracellular to periplasm | Dextrorphan O-Glucuronide [extracellular] <-> Dextrorphan O-Glucuronide [periplasm] | several | - | - | -
Dextrorphan diffusion extracellular to periplasm | Dextrorphan [extracellular] <-> Dextrorphan [periplasm] | several | - | - | -
Efavirenz Glucuronide diffusion extracellular to periplasm | Efavirenz Glucuronide [extracellular] <-> Efavirenz Glucuronide [periplasm] | several | - | - | -
Efavirenz diffusion extracellular to periplasm | Efavirenz [extracellular] <-> Efavirenz [periplasm] | several | - | - | -
Eltrombopag Glucuronide (M2) diffusion extracellular to periplasm | Eltrombopag Glucuronide (M2) [extracellular] <-> Eltrombopag Glucuronide (M2) [periplasm] | several | - | - | -
Eltrombopag M3 (Glucuronide Conjugate) diffusion extracellular to periplasm | Eltrombopag M3 (Glucuronide Conjugate) [extracellular] <-> Eltrombopag M3 (Glucuronide Conjugate) [periplasm] | several | - | - | -
Eltrombopag M4 (Glucuronide Conjugate) diffusion extracellular to periplasm | Eltrombopag M4 (Glucuronide Conjugate) [extracellular] <-> Eltrombopag M4 (Glucuronide Conjugate) [periplasm] | several | - | - | -
Eltrombopag diffusion extracellular to periplasm | Eltrombopag [extracellular] <-> Eltrombopag [periplasm] | several | - | - | -
17beta-estradiol 3-glucosiduronic acid diffusion extracellular to periplasm | 17beta-estradiol 3-glucosiduronic acid [extracellular] <-> 17beta-estradiol 3-glucosiduronic acid [periplasm] | several | - | - | -
estradiol diffusion extracellular to periplasm | Estradiol c [extracellular] <-> Estradiol c [periplasm] | several | - | - | -
16-Glucuronide-estriol diffusion extracellular to periplasm | 16-Glucuronide-estriol [extracellular] <-> 16-Glucuronide-estriol [periplasm] | several | - | - | -
estriol diffusion extracellular to periplasm | Estriol c [extracellular] <-> Estriol c [periplasm] | several | - | - | -
estrone 3-glucosiduronic acid diffusion extracellular to periplasm | estrone 3-glucosiduronic acid [extracellular] <-> estrone 3-glucosiduronic acid [periplasm] | several | - | - | -
estrone diffusion extracellular to periplasm | Estrone cytosol [extracellular] <-> Estrone cytosol [periplasm] | several | - | - | -
Ezetimibe Glucuronide diffusion extracellular to periplasm | Ezetimibe Glucuronide [extracellular] <-> Ezetimibe Glucuronide [periplasm] | several | - | - | -
Ezetimibe diffusion extracellular to periplasm | Ezetimibe [extracellular] <-> Ezetimibe [periplasm] | several | - | - | -
Fe2+ diffusion extracellular to periplasm | Fe2+ [extracellular] <-> Fe2+ [periplasm] | several | - | - | -
iron (II) transport via ABC system, periplasmatic | ATP [cytoplasm] + Fe2+ [periplasm] + H2O [cytoplasm] -> ADP [cytoplasm] + Fe2+ [cytoplasm] + H+ [cytoplasm] + phosphate [cytoplasm] | several | - | - | -
Fe3+ diffusion extracellular to periplasm | Fe3+ [extracellular] <-> Fe3+ [periplasm] | several | - | - | -
iron (III) transport via ABC system, periplasmatic | ATP [cytoplasm] + Fe3+ [periplasm] + H2O [cytoplasm] -> ADP [cytoplasm] + Fe3+ [cytoplasm] + H+ [cytoplasm] + phosphate [cytoplasm] | several | 3.6.3.30 | - | -
Folate diffusion extracellular to periplasm | Folate [extracellular] <-> Folate [periplasm] | several | - | - | -
Folate transport via ECF transporter, periplasmatic | ATP [cytoplasm] + Folate [periplasm] + H2O [cytoplasm] -> ADP [cytoplasm] + Folate [cytoplasm] + H+ [cytoplasm] + phosphate [cytoplasm] | several | - | - | -
Formate diffusion extracellular to periplasm | Formate [extracellular] <-> Formate [periplasm] | several | - | - | -
formate transport via diffusion, periplasmatic | Formate [periplasm] <-> Formate [cytoplasm] | several | - | - | -
D-Fructose diffusion extracellular to periplasm | D-Fructose [extracellular] <-> D-Fructose [periplasm] | several | - | - | -
Fumarate diffusion extracellular to periplasm | Fumarate [extracellular] <-> Fumarate [periplasm] | several | - | - | -
fumarate irreversible transport via symport, periplasmatic | Fumarate [periplasm] + H+ [periplasm] -> Fumarate [cytoplasm] + H+ [cytoplasm] | several | - | - | -
fluvstatin-glucuronide diffusion extracellular to periplasm | fluvstatin-glucuronide [extracellular] <-> fluvstatin-glucuronide [periplasm] | several | - | - | -
des-isopropyl-dihydro-fluvastatin-tetranor-glucuronide diffusion extracellular to periplasm | des-isopropyl-dihydro-fluvastatin-tetranor-glucuronide [extracellular] <-> des-isopropyl-dihydro-fluvastatin-tetranor-glucuronide [periplasm] | several | - | - | -
des-isopropyl-dihydro-fluvastatin-tetranor diffusion extracellular to periplasm | des-isopropyl-dihydro-fluvastatin-tetranor [extracellular] <-> des-isopropyl-dihydro-fluvastatin-tetranor [periplasm] | several | - | - | -
fluvastatin diffusion extracellular to periplasm | fluvastatin [extracellular] <-> fluvastatin [periplasm] | several | - | - | -
galactitol diffusion extracellular to periplasm | galactitol [extracellular] <-> galactitol [periplasm] | several | - | - | -
Galactitol transport via PEP:Pyr PTS, periplasmatic | galactitol [periplasm] + Phosphoenolpyruvate [cytoplasm] -> Galactitol 1-phosphate [cytoplasm] + Pyruvate [cytoplasm] | several | - | - | -
galacturonate transport in via proton symport, periplasmatic | D-Galacturonate [cytoplasm] + H+ [cytoplasm] <-> D-Galacturonate [periplasm] + H+ [periplasm] | several | - | - | -
D-Galacturonate diffusion extracellular to periplasm | D-Galacturonate [extracellular] <-> D-Galacturonate [periplasm] | several | - | - | -
D-Galactose diffusion extracellular to periplasm | D-Galactose [extracellular] <-> D-Galactose [periplasm] | several | - | - | -
glucuronide-conjugate of 3-methoxy-acetaminophen diffusion extracellular to periplasm | glucuronide-conjugate of 3-methoxy-acetaminophen [extracellular] <-> glucuronide-conjugate of 3-methoxy-acetaminophen [periplasm] | several | - | - | -
D-glucuronate diffusion extracellular to periplasm | D-glucuronate [extracellular] <-> D-glucuronate [periplasm] | several | - | - | -
glucuronate transport in via proton symport, periplasmatic | D-glucuronate [periplasm] + H+ [periplasm] <-> D-glucuronate [cytoplasm] + H+ [cytoplasm] | several | - | - | -
D-glucose diffusion extracellular to periplasm | D-glucose [extracellular] <-> D-glucose [periplasm] | several | - | - | -
D-glucose transport via ABC system, periplasmatic | ATP [cytoplasm] + D-glucose [periplasm] + H2O [cytoplasm] -> ADP [cytoplasm] + D-glucose [cytoplasm] + H+ [cytoplasm] + phosphate [cytoplasm] | several | 3.6.3.17 | - | -
Galantamine Glucuronide diffusion extracellular to periplasm | Galantamine Glucuronide [extracellular] <-> Galantamine Glucuronide [periplasm] | several | - | - | -
Galantamine diffusion extracellular to periplasm | Galantamine [extracellular] <-> Galantamine [periplasm] | several | - | - | -
L-glutamate diffusion extracellular to periplasm | L-glutamate [extracellular] <-> L-glutamate [periplasm] | several | - | - | -
L-glutamate transport via proton symport, reversible, periplasmatic | L-glutamate [periplasm] + H+ [periplasm] <-> L-glutamate [cytoplasm] + H+ [cytoplasm] | several | - | - | -
Major Facilitator (Mfs) Tcdb:2.A.18.6.3, periplasmatic | L-glutamate [periplasm] + Sodium [periplasm] -> L-glutamate [cytoplasm] + Sodium [cytoplasm] | several | - | - | -
Gemfibrozil 1-O-Beta-Glucuronide diffusion extracellular to periplasm | Gemfibrozil 1-O-Beta-Glucuronide [extracellular] <-> Gemfibrozil 1-O-Beta-Glucuronide [periplasm] | several | - | - | -
M3 Glucuronide diffusion extracellular to periplasm | M3 Glucuronide [extracellular] <-> M3 Glucuronide [periplasm] | several | - | - | -
Gemfibrozil M3 (Benzoic Acid Metabolite) diffusion extracellular to periplasm | Gemfibrozil M3 (Benzoic Acid Metabolite) [extracellular] <-> Gemfibrozil M3 (Benzoic Acid Metabolite) [periplasm] | several | - | - | -
M2 Glucuronide diffusion extracellular to periplasm | M2 Glucuronide [extracellular] <-> M2 Glucuronide [periplasm] | several | - | - | -
Gemfibrozil M2 (Benzyl Alcohol Metabolite) diffusion extracellular to periplasm | Gemfibrozil M2 (Benzyl Alcohol Metabolite) [extracellular] <-> Gemfibrozil M2 (Benzyl Alcohol Metabolite) [periplasm] | several | - | - | -
M1 Glucuronide diffusion extracellular to periplasm | M1 Glucuronide [extracellular] <-> M1 Glucuronide [periplasm] | several | - | - | -
Gemfibrozil M1 (4-Ring Hydroxylated Metabolite) diffusion extracellular to periplasm | Gemfibrozil M1 (4-Ring Hydroxylated Metabolite) [extracellular] <-> Gemfibrozil M1 (4-Ring Hydroxylated Metabolite) [periplasm] | several | - | - | -
Gemfibrozil diffusion extracellular to periplasm | Gemfibrozil [extracellular] <-> Gemfibrozil [periplasm] | several | - | - | -
Guanosine diffusion extracellular to periplasm | Guanosine [extracellular] <-> Guanosine [periplasm] | several | - | - | -
Guanosine Transport in via Proton Symport Reversible, periplasmatic | Guanosine [periplasm] + H+ [periplasm] <-> Guanosine [cytoplasm] + H+ [cytoplasm] | several | - | - | -
glucuronide-thiomethyl-acetaminophen conjugate diffusion extracellular to periplasm | glucuronide-thiomethyl-acetaminophen conjugate [extracellular] <-> glucuronide-thiomethyl-acetaminophen conjugate [periplasm] | several | - | - | -
Water diffusion extracellular to periplasm | H2O [extracellular] <-> H2O [periplasm] | several | - | - | -
H2O Transport via Diffusion, periplasmatic | H2O [periplasm] <-> H2O [cytoplasm] | several | - | - | -
Mercury (Hg+2) ABC transporter, periplasmatic | ATP [cytoplasm] + H2O [cytoplasm] + Hg2+ [cytoplasm] -> ADP [cytoplasm] + H+ [cytoplasm] + Hg2+ [periplasm] + phosphate [cytoplasm] | several | - | - | -
Hg2+ diffusion extracellular to periplasm | Hg2+ [extracellular] <-> Hg2+ [periplasm] | several | - | - | -
Hesperetin 3,7-Diglucuronide diffusion extracellular to periplasm | Hesperetin 3,7-Diglucuronide [extracellular] <-> Hesperetin 3,7-Diglucuronide [periplasm] | several | - | - | -
Hesperetin 3-O-Glucuronide 7-Sulfate diffusion extracellular to periplasm | Hesperetin 3-O-Glucuronide 7-Sulfate [extracellular] <-> Hesperetin 3-O-Glucuronide 7-Sulfate [periplasm] | several | - | - | -
Hesperetin 3-O-Glucuronide (Aglycone Of Hesperidin) diffusion extracellular to periplasm | Hesperetin 3-O-Glucuronide (Aglycone Of Hesperidin) [extracellular] <-> Hesperetin 3-O-Glucuronide (Aglycone Of Hesperidin) [periplasm] | several | - | - | -
Hesperetin 3-O-Sulfate diffusion extracellular to periplasm | Hesperetin 3-O-Sulfate [extracellular] <-> Hesperetin 3-O-Sulfate [periplasm] | several | - | - | -
Hesperetin 7-O-Glucuronide 3-Sulfate diffusion extracellular to periplasm | Hesperetin 7-O-Glucuronide 3-Sulfate [extracellular] <-> Hesperetin 7-O-Glucuronide 3-Sulfate [periplasm] | several | - | - | -
Hesperetin 7-O-Glucuronide (Aglycone Of Hesperidin) diffusion extracellular to periplasm | Hesperetin 7-O-Glucuronide (Aglycone Of Hesperidin) [extracellular] <-> Hesperetin 7-O-Glucuronide (Aglycone Of Hesperidin) [periplasm] | several | - | - | -
Hesperetin 7-O-Sulfate diffusion extracellular to periplasm | Hesperetin 7-O-Sulfate [extracellular] <-> Hesperetin 7-O-Sulfate [periplasm] | several | - | - | -
Hesperetin diffusion extracellular to periplasm | Hesperetin [extracellular] <-> Hesperetin [periplasm] | several | - | - | -
Hypoxanthine diffusion extracellular to periplasm | Hypoxanthine [extracellular] <-> Hypoxanthine [periplasm] | several | - | - | -
Hypoxanthine transport irreversible, periplasmatic | Hypoxanthine [periplasm] -> Hypoxanthine [cytoplasm] | several | - | - | -
proton diffusion extracellular to periplasm | H+ [extracellular] <-> H+ [periplasm] | several | - | - | -
ibuprofen acyl glucuronide diffusion extracellular to periplasm | ibuprofen acyl glucuronide [extracellular] <-> ibuprofen acyl glucuronide [periplasm] | several | - | - | -
ibuprofen-S diffusion extracellular to periplasm | ibuprofen-S [extracellular] <-> ibuprofen-S [periplasm] | several | - | - | -
Indomethacin Glucuronide diffusion extracellular to periplasm | Indomethacin Glucuronide [extracellular] <-> Indomethacin Glucuronide [periplasm] | several | - | - | -
Indomethacin diffusion extracellular to periplasm | Indomethacin [extracellular] <-> Indomethacin [periplasm] | several | - | - | -
Inosine diffusion extracellular to periplasm | Inosine [extracellular] <-> Inosine [periplasm] | several | - | - | -
Inosine Transport in via Proton Symport, Reversible, periplasmatic | H+ [periplasm] + Inosine [periplasm] <-> H+ [cytoplasm] + Inosine [cytoplasm] | several | - | - | -
Indanyl Glucuronide M1 diffusion extracellular to periplasm | Indanyl Glucuronide M1 [extracellular] <-> Indanyl Glucuronide M1 [periplasm] | several | - | - | -
Indinavir diffusion extracellular to periplasm | Indinavir [extracellular] <-> Indinavir [periplasm] | several | - | - | -
Isosorbide 5-Mononitrate 2-Beta-D-Glucuronide diffusion extracellular to periplasm | Isosorbide 5-Mononitrate 2-Beta-D-Glucuronide [extracellular] <-> Isosorbide 5-Mononitrate 2-Beta-D-Glucuronide [periplasm] | several | - | - | -
Isosorbide 5-Mononitrate  diffusion extracellular to periplasm | Isosorbide 5-Mononitrate [extracellular] <-> Isosorbide 5-Mononitrate [periplasm] | several | - | - | -
Ketoprofen Glucuronide diffusion extracellular to periplasm | Ketoprofen Glucuronide [extracellular] <-> Ketoprofen Glucuronide [periplasm] | several | - | - | -
Ketoprofen (2-(3-Benzoylphenyl)Propionic Acid) diffusion extracellular to periplasm | Ketoprofen (2-(3-Benzoylphenyl)Propionic Acid) [extracellular] <-> Ketoprofen (2-(3-Benzoylphenyl)Propionic Acid) [periplasm] | several | - | - | -
potassium diffusion extracellular to periplasm | potassium [extracellular] <-> potassium [periplasm] | several | - | - | -
potassium transport via uniport reversible (facilitated diffusion), periplasmatic | potassium [periplasm] <-> potassium [cytoplasm] | several | - | - | -
potassium proton antiporter irreversible, periplasmatic | H+ [periplasm] + potassium [cytoplasm] -> H+ [cytoplasm] + potassium [periplasm] | several | - | - | -
Lactulose diffusion extracellular to periplasm | Lactulose [extracellular] <-> Lactulose [periplasm] | several | - | - | -
L-lactate diffusion extracellular to periplasm | L-lactate [extracellular] <-> L-lactate [periplasm] | several | - | - | -
L-Lactate Reversible Transport via Proton Symport, periplasmatic | H+ [periplasm] + L-lactate [periplasm] <-> H+ [cytoplasm] + L-lactate [cytoplasm] | several | - | - | -
Lactose diffusion extracellular to periplasm | Lactose [extracellular] <-> Lactose [periplasm] | several | - | - | -
lactose transport via ABC system (import), periplasmatic | ATP [cytoplasm] + H2O [cytoplasm] + Lactose [periplasm] -> ADP [cytoplasm] + H+ [cytoplasm] + Lactose [cytoplasm] + phosphate [cytoplasm] | several | - | - | -
Losartan-E3174/ losartan-M6 diffusion extracellular to periplasm | Losartan-E3174/ losartan-M6 [extracellular] <-> Losartan-E3174/ losartan-M6 [periplasm] | several | - | - | -
Losartan-N1-glucuronide diffusion extracellular to periplasm | Losartan-N1-glucuronide [extracellular] <-> Losartan-N1-glucuronide [periplasm] | several | - | - | -
Losartan-M4 (glucuronide derivative) diffusion extracellular to periplasm | Losartan-M4 (glucuronide derivative) [extracellular] <-> Losartan-M4 (glucuronide derivative) [periplasm] | several | - | - | -
Losartan-N2-glucuronide / Losartan-M7 diffusion extracellular to periplasm | Losartan-N2-glucuronide / Losartan-M7 [extracellular] <-> Losartan-N2-glucuronide / Losartan-M7 [periplasm] | several | - | - | -
Losartan diffusion extracellular to periplasm | Losartan [extracellular] <-> Losartan [periplasm] | several | - | - | -
L-lysine diffusion extracellular to periplasm | L-lysine [extracellular] <-> L-lysine [periplasm] | several | - | - | -
L-lysine transport out via proton antiport reversible, periplasmatic | H+ [periplasm] + L-lysine [cytoplasm] <-> H+ [cytoplasm] + L-lysine [periplasm] | several | - | - | -
Maltose diffusion extracellular to periplasm | Maltose [extracellular] <-> Maltose [periplasm] | several | - | - | -
maltose transport via ABC system, periplasmatic | ATP [cytoplasm] + H2O [cytoplasm] + Maltose [periplasm] -> ADP [cytoplasm] + H+ [cytoplasm] + Maltose [cytoplasm] + phosphate [cytoplasm] | several | 3.6.3.19 | - | -
mannotriose (beta-1,4) diffusion extracellular to periplasm | mannotriose (beta-1,4) [extracellular] <-> mannotriose (beta-1,4) [periplasm] | several | - | - | -
mannotriose transport via ABC transporter, periplasmatic | ATP [cytoplasm] + H2O [cytoplasm] + mannotriose (beta-1,4) [periplasm] -> ADP [cytoplasm] + H+ [cytoplasm] + mannotriose (beta-1,4) [cytoplasm] + phosphate [cytoplasm] | several | - | - | -
Midazolam-Glucuronide diffusion extracellular to periplasm | Midazolam-Glucuronide [extracellular] <-> Midazolam-Glucuronide [periplasm] | several | - | - | -
Midazolam Glucuronide diffusion extracellular to periplasm | Midazolam Glucuronide [extracellular] <-> Midazolam Glucuronide [periplasm] | several | - | - | -
Midazolam diffusion extracellular to periplasm | Midazolam [extracellular] <-> Midazolam [periplasm] | several | - | - | -
L-methionine diffusion extracellular to periplasm | L-methionine [extracellular] <-> L-methionine [periplasm] | several | - | - | -
L-methionine transport via ABC system, periplasmatic | ATP [cytoplasm] + H2O [cytoplasm] + L-methionine [periplasm] -> ADP [cytoplasm] + H+ [cytoplasm] + L-methionine [cytoplasm] + phosphate [cytoplasm] | several | - | - | -
magnesium diffusion extracellular to periplasm | magnesium [extracellular] <-> magnesium [periplasm] | several | - | - | -
magnesium transport via ABC system, periplasmatic | ATP [cytoplasm] + H2O [cytoplasm] + magnesium [periplasm] -> ADP [cytoplasm] + H+ [cytoplasm] + magnesium [cytoplasm] + phosphate [cytoplasm] | several | - | - | -
Misonidazole Glucuronide diffusion extracellular to periplasm | Misonidazole Glucuronide [extracellular] <-> Misonidazole Glucuronide [periplasm] | several | - | - | -
Misonidazole diffusion extracellular to periplasm | Misonidazole [extracellular] <-> Misonidazole [periplasm] | several | - | - | -
Mn2+ diffusion extracellular to periplasm | Mn2+ [extracellular] <-> Mn2+ [periplasm] | several | - | - | -
manganese transport via ABC system, periplasmatic | ATP [cytoplasm] + H2O [cytoplasm] + Mn2+ [periplasm] -> ADP [cytoplasm] + H+ [cytoplasm] + Mn2+ [cytoplasm] + phosphate [cytoplasm] | several | - | - | -
Morphine 3-Glucuronide diffusion extracellular to periplasm | Morphine 3-Glucuronide [extracellular] <-> Morphine 3-Glucuronide [periplasm] | several | - | - | -
Morphine 6-Glucuronide diffusion extracellular to periplasm | Morphine 6-Glucuronide [extracellular] <-> Morphine 6-Glucuronide [periplasm] | several | - | - | -
Morphine diffusion extracellular to periplasm | Morphine [extracellular] <-> Morphine [periplasm] | several | - | - | -
Metronidazole Beta-D-Glucuronide diffusion extracellular to periplasm | Metronidazole Beta-D-Glucuronide [extracellular] <-> Metronidazole Beta-D-Glucuronide [periplasm] | several | - | - | -

Subsystem: Transport, periplasmatic